Organism: Oligella urethralis DNF00040. Proteins placed by automatic annotation (unreviewed entries).

Member: anhydro-N-acetylmuramic acid kinase (EC 2.7.1.170). Genes: anmK (HMPREF2130_03775, A0A095Z9I7)
  1,6-anhydro-N-acetyl-beta-muramate + ATP + H2O = N-acetyl-D-muramate 6-phosphate + ADP + H(+) [RHEA:24952]
Member: UDP-N-acetylmuramate L-alanyl-gamma-D-glutamyl-meso-2,6-diaminoheptanedioate ligase (EC 6.3.2.45). Genes: mpl (HMPREF2130_03640, A0A095Z9G6)
  UDP-N-acetyl-alpha-D-muramate + L-alanyl-gamma-D-glutamyl-meso-2,6-diaminopimelate + ATP = UDP-N-acetyl-alpha-D-muramoyl-L-alanyl-gamma-D-glutamyl-meso-2,6-diaminopimelate + ADP + phosphate + H(+) [RHEA:29563]
Other members. Genes: nagZ (HMPREF2130_07285, A0A095Z6M2)

Pathway: peptidoglycan recycling (cell wall biogenesis) in Oligella urethralis DNF00040.
